One subsystem of EMBL GEMs Chryseobacterium polytrichastri DSM 26899, a genome-scale metabolic model of Chryseobacterium polytrichastri DSM 26899: 83 reactions and 12 genes.
The model file names no subsystems; reactions are grouped by the subsystem or pathway that their identifiers have in BiGG, VMH, KEGG or MetaCyc, so a group may be only a fragment of its pathway.

reaction | equation | compartment | EC | gene rule | PMID
2-acyl-glycerophospho-glycerol acyltransferase (n-C14:0) | 2-Acyl-sn-glycero-3-phosphoglycerol (n-C14:0) + ATP + Tetradecanoate (n-C14:0) -> AMP + Phosphatidylglycerol (ditetradecanoyl, n-C14:0) + Diphosphate | cytosol | - | - | -
2-acyl-glycerophospho-glycerol acyltransferase (n-C16:0) | 2-Acyl-sn-glycero-3-phosphoglycerol (n-C16:0) + ATP + Hexadecanoate (n-C16:0) -> AMP + Phosphatidylglycerol (dihexadecanoyl, n-C16:0) + Diphosphate | cytosol | - | - | -
Diacylglycerol kinase (n-C12:0) | 1,2-Diacyl-sn-glycerol (didodecanoyl, n-C12:0) + ATP -> ADP + H+ + 1,2-didodecanoyl-sn-glycerol 3-phosphate | cytosol | - | WP_073293051.1 | -
CDP-diacylglycerol synthetase (n-C12:0) | CTP + H+ + 1,2-didodecanoyl-sn-glycerol 3-phosphate -> CDP-1,2-didodecanoylglycerol + Diphosphate | cytosol | 2.7.7.41 | WP_054512221.1 or WP_073291273.1 or WP_073293468.1 | -
Phosphatidylglycerol synthase (n-C12:0) | CDP-1,2-didodecanoylglycerol + Glycerol 3-phosphate -> CMP + H+ + Phosphatidylglycerophosphate (didodecanoyl, n-C12:0) | cytosol | 2.7.8.5 | - | -
Phosphatidylglycerol phosphate phosphatase (n-C14:0) | H2O + Phosphatidylglycerophosphate (didodecanoyl, n-C12:0) -> Phosphatidylglycerol (didodecanoyl, n-C12:0) + Phosphate | cytosol | 3.1.3.27 | - | -
Phosphatidylserine syntase (n-C12:0) | CDP-1,2-didodecanoylglycerol + L-Serine -> CMP + H+ + Phosphatidylserine (didodecanoyl, n-C12:0) | cytosol | 2.7.8.8 | WP_073291707.1 | -
Phosphatidylserine decarboxylase (n-C12:0) | H+ + Phosphatidylserine (didodecanoyl, n-C12:0) -> CO2 + Phosphatidylethanolamine (didodecanoyl, n-C12:0) | cytosol | 4.1.1.65 | WP_073292447.1 | -
Diacylglycerol kinase (n-C14:0) | 1,2-Diacyl-sn-glycerol (ditetradecanoyl, n-C14:0) + ATP -> ADP + H+ + 1,2-ditetradecanoyl-sn-glycerol 3-phosphate | cytosol | - | WP_073293051.1 | -
CDP-diacylglycerol synthetase (n-C14:0) | CTP + H+ + 1,2-ditetradecanoyl-sn-glycerol 3-phosphate -> CDP-1,2-ditetradecanoylglycerol + Diphosphate | cytosol | 2.7.7.41 | WP_054512221.1 or WP_073291273.1 or WP_073293468.1 | -
Phosphatidylserine syntase (n-C14:0) | CDP-1,2-ditetradecanoylglycerol + L-Serine -> CMP + H+ + Phosphatidylserine (ditetradecanoyl, n-C14:0) | cytosol | - | WP_073291707.1 | -
Phosphatidylserine decarboxylase (n-C14:0) | H+ + Phosphatidylserine (ditetradecanoyl, n-C14:0) -> CO2 + Phosphatidylethanolamine (ditetradecanoyl, n-C14:0) | cytosol | - | WP_073292447.1 | -
Diacylglycerol kinase (n-C14:1) | 1,2-Diacyl-sn-glycerol (ditetradec-7-enoyl, n-C14:1) + ATP -> ADP + H+ + 1,2-ditetradec-7-enoyl-sn-glycerol 3-phosphate | cytosol | - | WP_073293051.1 | -
CDP-diacylglycerol synthetase (n-C14:1) | CTP + H+ + 1,2-ditetradec-7-enoyl-sn-glycerol 3-phosphate -> CDP-1,2-ditetradec-7-enoylglycerol + Diphosphate | cytosol | 2.7.7.41 | WP_054512221.1 or WP_073291273.1 | -
Phosphatidylglycerol synthase (n-C14:1) | CDP-1,2-ditetradec-7-enoylglycerol + Glycerol 3-phosphate -> CMP + H+ + Phosphatidylglycerophosphate (ditetradec-7-enoyl, n-C14:1) | cytosol | - | - | -
Phosphatidylglycerol phosphate phosphatase (n-C14:1) | H2O + Phosphatidylglycerophosphate (ditetradec-7-enoyl, n-C14:1) -> Phosphatidylglycerol (ditetradec-7-enoyl, n-C14:1) + Phosphate | cytosol | - | - | -
Phosphatidylserine syntase (n-C14:1) | CDP-1,2-ditetradec-7-enoylglycerol + L-Serine -> CMP + H+ + Phosphatidylserine (ditetradec-7-enoyl, n-C14:1) | cytosol | - | WP_073291707.1 | -
Phosphatidylserine decarboxylase (n-C14:1) | H+ + Phosphatidylserine (ditetradec-7-enoyl, n-C14:1) -> CO2 + Phosphatidylethanolamine (ditetradec-7-enoyl, n-C14:1) | cytosol | - | WP_073292447.1 | -
Diacylglycerol kinase (n-C16:1) | 1,2-Diacyl-sn-glycerol (dihexadec-9-enoyl, n-C16:1) + ATP -> ADP + H+ + 1,2-dihexadec-9-enoyl-sn-glycerol 3-phosphate | cytosol | - | WP_073293051.1 | -
CDP-diacylglycerol synthetase (n-C16:1) | CTP + H+ + 1,2-dihexadec-9-enoyl-sn-glycerol 3-phosphate -> CDP-1,2-dihexadec-9-enoylglycerol + Diphosphate | cytosol | 2.7.7.41 | WP_054512221.1 or WP_073291273.1 or WP_073293468.1 | -
Phosphatidylserine syntase (n-C16:1) | CDP-1,2-dihexadec-9-enoylglycerol + L-Serine -> CMP + H+ + Phosphatidylserine (dihexadec-9-enoyl, n-C16:1) | cytosol | 2.7.8.8 | WP_073291707.1 | -
Phosphatidylserine decarboxylase (n-C16:1) | H+ + Phosphatidylserine (dihexadec-9-enoyl, n-C16:1) -> CO2 + Phosphatidylethanolamine (dihexadec-9enoyl, n-C16:1) | cytosol | 4.1.1.65 | WP_073292447.1 | -
Diacylglycerol kinase (n-C18:0) | 1,2-Diacyl-sn-glycerol (dioctadecanoyl, n-C18:0) + ATP -> ADP + H+ + 1,2-dioctadecanoyl-sn-glycerol 3-phosphate | cytosol | - | WP_073293051.1 | -
CDP-diacylglycerol synthetase (n-C18:0) | CTP + H+ + 1,2-dioctadecanoyl-sn-glycerol 3-phosphate -> CDP-1,2-dioctadecanoylglycerol + Diphosphate | cytosol | 2.7.7.41 | WP_054512221.1 or WP_073291273.1 or WP_073293468.1 | -
Phosphatidylglycerol synthase (n-C18:0) | CDP-1,2-dioctadecanoylglycerol + Glycerol 3-phosphate -> CMP + H+ + Phosphatidylglycerophosphate (dioctadecanoyl, n-C18:0) | cytosol | 2.7.8.5 | - | -
Phosphatidylglycerol phosphate phosphatase (n-C18:0) | H2O + Phosphatidylglycerophosphate (dioctadecanoyl, n-C18:0) -> Phosphatidylglycerol (dioctadecanoyl, n-C18:0) + Phosphate | cytosol | 3.1.3.27 | - | -
Phosphatidylserine syntase (n-C18:0) | CDP-1,2-dioctadecanoylglycerol + L-Serine -> CMP + H+ + Phosphatidylserine (dioctadecanoyl, n-C18:0) | cytosol | 2.7.8.8 | WP_073291707.1 | -
Phosphatidylserine decarboxylase (n-C18:0) | H+ + Phosphatidylserine (dioctadecanoyl, n-C18:0) -> CO2 + Phosphatidylethanolamine (dioctadecanoyl, n-C18:0) | cytosol | 4.1.1.65 | WP_073292447.1 | -
Diacylglycerol kinase (n-C18:1) | 1,2-Diacyl-sn-glycerol (dioctadec-11-enoyl, n-C18:1) + ATP -> ADP + H+ + 1,2-dioctadec-11-enoyl-sn-glycerol 3-phosphate | cytosol | - | WP_073293051.1 | -
CDP-diacylglycerol synthetase (n-C18:1) | CTP + H+ + 1,2-dioctadec-11-enoyl-sn-glycerol 3-phosphate -> CDP-1,2-dioctadec-11-enoylglycerol + Diphosphate | cytosol | 2.7.7.41 | WP_054512221.1 or WP_073291273.1 or WP_073293468.1 | -
Phosphatidylserine syntase (n-C18:1) | CDP-1,2-dioctadec-11-enoylglycerol + L-Serine -> CMP + H+ + Phosphatidylserine (dioctadec-11-enoyl, n-C18:1) | cytosol | 2.7.8.8 | WP_073291707.1 | -
Phosphatidylserine decarboxylase (n-C18:1) | H+ + Phosphatidylserine (dioctadec-11-enoyl, n-C18:1) -> CO2 + Phosphatidylethanolamine (dioctadec-11-enoyl, n-C18:1) | cytosol | 4.1.1.65 | WP_073292447.1 | -
Lysophospholipase L2 (2-acylglycerophosphoethanolamine, n-C14:1) | 2-Acyl-sn-glycero-3-phosphoethanolamine (n-C14:1) + H2O -> Sn-Glycero-3-phosphoethanolamine + H+ + Tetradecenoate (n-C14:1) | cytosol | - | - | -
Glycerophosphodiester phosphodiesterase (Glycerophosphoethanolamine) | Sn-Glycero-3-phosphoethanolamine + H2O -> Ethanolamine + Glycerol 3-phosphate + H+ | cytosol | 3.1.4.46 | WP_073290897.1 | -
Glycerol-3-phosphate acyltransferase (C12:0) | Dodecanoyl-ACP (n-C12:0ACP) + Glycerol 3-phosphate -> 1-dodecanoyl-sn-glycerol 3-phosphate + Acyl carrier protein | cytosol | 2.3.1.15 | - | -
1-tetradecanoyl-sn-glycerol 3-phosphate O-acyltransferase (n-C12:0) | 1-dodecanoyl-sn-glycerol 3-phosphate + Dodecanoyl-ACP (n-C12:0ACP) -> Acyl carrier protein + 1,2-didodecanoyl-sn-glycerol 3-phosphate | cytosol | 2.3.1.51 | WP_083547341.1 | -
Glycerol-3-phosphate acyltransferase (C14:0) | Glycerol 3-phosphate + Myristoyl-ACP (n-C14:0ACP) -> 1-tetradecanoyl-sn-glycerol 3-phosphate + Acyl carrier protein | cytosol | 2.3.1.15 | - | -
1-tetradecanoyl-sn-glycerol 3-phosphate O-acyltransferase (n-C14:0) | 1-tetradecanoyl-sn-glycerol 3-phosphate + Myristoyl-ACP (n-C14:0ACP) -> Acyl carrier protein + 1,2-ditetradecanoyl-sn-glycerol 3-phosphate | cytosol | 2.3.1.51 | WP_083547341.1 | -
Glycerol-3-phosphate acyltransferase (C14:1) | Glycerol 3-phosphate + Cis-tetradec-7-enoyl-[acyl-carrier protein] (n-C14:1) -> 1-tetradec-7-enoyl-sn-glycerol 3-phosphate + Acyl carrier protein | cytosol | 2.3.1.15 | - | -
1-tetradec-7-enoyl-sn-glycerol 3-phosphate O-acyltransferase (n-C14:1) | 1-tetradec-7-enoyl-sn-glycerol 3-phosphate + Cis-tetradec-7-enoyl-[acyl-carrier protein] (n-C14:1) -> Acyl carrier protein + 1,2-ditetradec-7-enoyl-sn-glycerol 3-phosphate | cytosol | 2.3.1.51 | WP_083547341.1 | -
Glycerol-3-phosphate acyltransferase (C16:0) | Glycerol 3-phosphate + Palmitoyl-ACP (n-C16:0ACP) -> 1-hexadecanoyl-sn-glycerol 3-phosphate + Acyl carrier protein | cytosol | 2.3.1.15 | - | -
1-hexadecanoyl-sn-glycerol 3-phosphate O-acyltransferase (n-C16:0) | 1-hexadecanoyl-sn-glycerol 3-phosphate + Palmitoyl-ACP (n-C16:0ACP) -> Acyl carrier protein + 1,2-dihexadecanoyl-sn-glycerol 3-phosphate | cytosol | 2.3.1.51 | WP_083547341.1 | -
CDP-diacylglycerol synthetase (n-C16:0) | CTP + H+ + 1,2-dihexadecanoyl-sn-glycerol 3-phosphate -> CDP-1,2-dihexadecanoylglycerol + Diphosphate | cytosol | 2.7.7.41 | WP_054512221.1 or WP_073291273.1 or WP_073293468.1 | -
CDPPT160 | CDP-1,2-dihexadecanoylglycerol + Myo-Inositol -> CMP + H+ + Phosphatidyl 1D myo inositol | cytosol | - | - | -
Phosphatidylserine syntase (n-C16:0) | CDP-1,2-dihexadecanoylglycerol + L-Serine -> CMP + H+ + Phosphatidylserine (dihexadecanoyl, n-C16:0) | cytosol | 2.7.8.8 | WP_073291707.1 | -
Phosphatidylserine decarboxylase (n-C16:0) | H+ + Phosphatidylserine (dihexadecanoyl, n-C16:0) -> CO2 + Phosphatidylethanolamine (dihexadecanoyl, n-C16:0) | cytosol | 4.1.1.65 | WP_073292447.1 | -
Phosphatidate phosphatase (n-C16:0) | H2O + 1,2-dihexadecanoyl-sn-glycerol 3-phosphate -> 1,2-Diacyl-sn-glycerol (dihexadecanoyl, n-C16:0) + Phosphate | cytosol | 3.1.3.4 | WP_073297071.1 | -
Diacylglycerol kinase (n-C16:0) | 1,2-Diacyl-sn-glycerol (dihexadecanoyl, n-C16:0) + ATP -> ADP + H+ + 1,2-dihexadecanoyl-sn-glycerol 3-phosphate | cytosol | 2.7.1.107 | WP_073293051.1 | -
Glycerol-3-phosphate acyltransferase (C16:1) | Glycerol 3-phosphate + Cis-hexadec-9-enoyl-[acyl-carrier protein] (n-C16:1) -> 1-hexadec-9-enoyl-sn-glycerol 3-phosphate + Acyl carrier protein | cytosol | 2.3.1.15 | - | -
1-hexadec-7-enoyl-sn-glycerol 3-phosphate O-acyltransferase (n-C16:1) | 1-hexadec-9-enoyl-sn-glycerol 3-phosphate + Cis-hexadec-9-enoyl-[acyl-carrier protein] (n-C16:1) -> Acyl carrier protein + 1,2-dihexadec-9-enoyl-sn-glycerol 3-phosphate | cytosol | 2.3.1.51 | WP_083547341.1 | -
Glycerol-3-phosphate acyltransferase (C18:0) | Glycerol 3-phosphate + Octadecanoyl-ACP (n-C18:0ACP) -> 1-octadecanoyl-sn-glycerol 3-phosphate + Acyl carrier protein | cytosol | 2.3.1.15 | - | -
1-octadecanoyl-sn-glycerol 3-phosphate O-acyltransferase (n-C18:0) | 1-octadecanoyl-sn-glycerol 3-phosphate + Octadecanoyl-ACP (n-C18:0ACP) -> Acyl carrier protein + 1,2-dioctadecanoyl-sn-glycerol 3-phosphate | cytosol | 2.3.1.51 | WP_083547341.1 | -
Glycerol-3-phosphate acyltransferase (C18:1) | Glycerol 3-phosphate + Cis-octadec-11-enoyl-[acyl-carrier protein] (n-C18:1) -> 1-octadec-11-enoyl-sn-glycerol 3-phosphate + Acyl carrier protein | cytosol | 2.3.1.15 | - | -
1-octadec-7-enoyl-sn-glycerol 3-phosphate O-acyltransferase (n-C18:1) | 1-octadec-11-enoyl-sn-glycerol 3-phosphate + Cis-octadec-11-enoyl-[acyl-carrier protein] (n-C18:1) -> Acyl carrier protein + 1,2-dioctadec-11-enoyl-sn-glycerol 3-phosphate | cytosol | 2.3.1.51 | WP_083547341.1 | -
Glycerol-3-phosphate dehydrogenase (NAD) | Glycerol 3-phosphate + NAD+ <-> Dihydroxyacetone phosphate + H+ + NADH | cytosol | 1.1.1.94 | WP_073292412.1 or WP_073292974.1 | -
Lysophospholipase L2 (2-acylglycerophosphoethanolamine, n-C18:0) | 2-Acyl-sn-glycero-3-phosphoethanolamine (n-C18:0) + H2O -> Sn-Glycero-3-phosphoethanolamine + H+ + Octadecanoate (n-C18:0) | cytosol | 3.1.1.5 | WP_073291281.1 | -
Phosphatidate phosphatase (periplasmic, n-C14:0) | H2O + 1,2-ditetradecanoyl-sn-glycerol 3-phosphate -> 1,2-Diacyl-sn-glycerol (ditetradecanoyl, n-C14:0) + Phosphate | periplasm | - | - | -
Phosphatidate phosphatase (periplasmic, n-C16:1) | H2O + 1,2-dihexadec-9-enoyl-sn-glycerol 3-phosphate -> 1,2-Diacyl-sn-glycerol (dihexadec-9-enoyl, n-C16:1) + Phosphate | periplasm | - | - | -
Phosphatidate phosphatase (periplasmic, n-C18:1) | H2O + 1,2-dioctadec-11-enoyl-sn-glycerol 3-phosphate -> 1,2-Diacyl-sn-glycerol (dioctadec-11-enoyl, n-C18:1) + Phosphate | periplasm | - | - | -
Phospholipase A1 (phosphatidylethanolamine, n-C14:1) (periplasm) | H2O + Phosphatidylethanolamine (ditetradec-7-enoyl, n-C14:1) -> 2-Acyl-sn-glycero-3-phosphoethanolamine (n-C14:1) + H+ + Tetradecenoate (n-C14:1) | periplasm | - | - | -
Phospholipase A1 (phosphatidylethanolamine, n-C18:0) (periplasm) | H2O + Phosphatidylethanolamine (dioctadecanoyl, n-C18:0) -> 2-Acyl-sn-glycero-3-phosphoethanolamine (n-C18:0) + H+ + Octadecanoate (n-C18:0) | periplasm | 3.1.1.32 | - | -
Phospholipase A1 (phosphatidylglycerol, n-C14:0) (periplasm) | H2O + Phosphatidylglycerol (ditetradecanoyl, n-C14:0) -> 2-Acyl-sn-glycero-3-phosphoglycerol (n-C14:0) + H+ + Tetradecanoate (n-C14:0) | periplasm | - | - | -
Phospholipase A1 (phosphatidylglycerol, n-C16:0) (periplasm) | H2O + Phosphatidylglycerol (dihexadecanoyl, n-C16:0) -> 2-Acyl-sn-glycero-3-phosphoglycerol (n-C16:0) + H+ + Hexadecanoate (n-C16:0) | periplasm | - | - | -
Phospholipase A2 (phosphatidylethanolamine, n-C12:0) (periplasm) | H2O + Phosphatidylethanolamine (didodecanoyl, n-C12:0) -> 1-Acyl-sn-glycero-3-phosphoethanolamine (n-C12:0) + Dodecanoate (n-C12:0) + H+ | periplasm | - | - | -
Lysophospholipase L1 (2-acylglycerophosphoethanolamine, n-C12:0) (periplasm) | 1-Acyl-sn-glycero-3-phosphoethanolamine (n-C12:0) + H2O -> Dodecanoate (n-C12:0) + Sn-Glycero-3-phosphoethanolamine + H+ | periplasm | - | - | -
Phospholipase A2 (phosphatidylethanolamine, n-C14:0) (periplasm) | H2O + Phosphatidylethanolamine (ditetradecanoyl, n-C14:0) -> 1-Acyl-sn-glycero-3-phosphoethanolamine (n-C14:0) + H+ + Tetradecanoate (n-C14:0) | periplasm | - | - | -
Lysophospholipase L1 (2-acylglycerophosphoethanolamine, n-C14:0) (periplasm) | 1-Acyl-sn-glycero-3-phosphoethanolamine (n-C14:0) + H2O -> Sn-Glycero-3-phosphoethanolamine + H+ + Tetradecanoate (n-C14:0) | periplasm | - | - | -
Phospholipase A2 (phosphatidylethanolamine, n-C16:0) (periplasm) | H2O + Phosphatidylethanolamine (dihexadecanoyl, n-C16:0) -> 1-Acyl-sn-glycero-3-phosphoethanolamine (n-C16:0) + H+ + Hexadecanoate (n-C16:0) | periplasm | - | - | -
Lysophospholipase L1 (2-acylglycerophosphoethanolamine, n-C16:0) (periplasm) | 1-Acyl-sn-glycero-3-phosphoethanolamine (n-C16:0) + H2O -> Sn-Glycero-3-phosphoethanolamine + H+ + Hexadecanoate (n-C16:0) | periplasm | - | - | -
Phospholipase A2 (phosphatidylethanolamine, n-C16:1) (periplasm) | H2O + Phosphatidylethanolamine (dihexadec-9enoyl, n-C16:1) -> 1-Acyl-sn-glycero-3-phosphoethanolamine (n-C16:1) + H+ + Hexadecenoate (n-C16:1) | periplasm | - | - | -
Lysophospholipase L1 (2-acylglycerophosphoethanolamine, n-C16:1) (periplasm) | 1-Acyl-sn-glycero-3-phosphoethanolamine (n-C16:1) + H2O -> Sn-Glycero-3-phosphoethanolamine + H+ + Hexadecenoate (n-C16:1) | periplasm | - | - | -
Phospholipase A2 (phosphatidylethanolamine, n-C18:1) (periplasm) | H2O + Phosphatidylethanolamine (dioctadec-11-enoyl, n-C18:1) -> 1-Acyl-sn-glycero-3-phosphoethanolamine (n-C18:1) + H+ + Octadecenoate (n-C18:1) | periplasm | - | - | -
Lysophospholipase L1 (2-acylglycerophosphoethanolamine, n-C18:1) (periplasm) | 1-Acyl-sn-glycero-3-phosphoethanolamine (n-C18:1) + H2O -> Sn-Glycero-3-phosphoethanolamine + H+ + Octadecenoate (n-C18:1) | periplasm | - | - | -
Sulfite reductase | 5 H+ + 3 NADH + Sulfite -> 3 H2O + Hydrogen sulfide + 3 NAD+ | cytosol | - | - | -
Cardiolipin hydrolase (periplasm, n-C12:0) | Cardiolipin (tetradodecanoyl, n-C12:0) + H2O -> H+ + 1,2-didodecanoyl-sn-glycerol 3-phosphate + Phosphatidylglycerol (didodecanoyl, n-C12:0) | periplasm | - | - | -
Phosphatidate phosphatase (periplasmic, n-C12:0) | H2O + 1,2-didodecanoyl-sn-glycerol 3-phosphate -> 1,2-Diacyl-sn-glycerol (didodecanoyl, n-C12:0) + Phosphate | periplasm | - | - | -
Cardiolipin synthase (periplasmic, n-C12:0) | 2 Phosphatidylglycerol (didodecanoyl, n-C12:0) <-> Cardiolipin (tetradodecanoyl, n-C12:0) + Glycerol | periplasm | - | - | -
Cardiolipin synthase (periplasmic, n-C14:1) | 2 Phosphatidylglycerol (ditetradec-7-enoyl, n-C14:1) <-> Cardiolipin (tetratetradec-7-enoyl, n-C14:1) + Glycerol | periplasm | - | - | -
Cardiolipin hydrolase (periplasm, n-C14:1) | Cardiolipin (tetratetradec-7-enoyl, n-C14:1) + H2O -> H+ + 1,2-ditetradec-7-enoyl-sn-glycerol 3-phosphate + Phosphatidylglycerol (ditetradec-7-enoyl, n-C14:1) | periplasm | - | - | -
Phosphatidate phosphatase (periplasmic, n-C14:1) | H2O + 1,2-ditetradec-7-enoyl-sn-glycerol 3-phosphate -> 1,2-Diacyl-sn-glycerol (ditetradec-7-enoyl, n-C14:1) + Phosphate | periplasm | - | - | -
Cardiolipin synthase (periplasmic, n-C18:0) | 2 Phosphatidylglycerol (dioctadecanoyl, n-C18:0) <-> Cardiolipin (tetraoctadecanoyl, n-C18:0) + Glycerol | periplasm | - | - | -
Cardiolipin hydrolase (periplasm, n-C18:0) | Cardiolipin (tetraoctadecanoyl, n-C18:0) + H2O -> H+ + 1,2-dioctadecanoyl-sn-glycerol 3-phosphate + Phosphatidylglycerol (dioctadecanoyl, n-C18:0) | periplasm | - | - | -
Phosphatidate phosphatase (periplasmic, n-C18:0) | H2O + 1,2-dioctadecanoyl-sn-glycerol 3-phosphate -> 1,2-Diacyl-sn-glycerol (dioctadecanoyl, n-C18:0) + Phosphate | periplasm | - | - | -

Genes: WP_083547341.1, WP_073293051.1, WP_054512221.1, WP_073291273.1, WP_073293468.1, WP_073292412.1, WP_073292974.1, WP_073290897.1, WP_073291281.1, WP_073297071.1, WP_073292447.1, WP_073291707.1

Subsystem: Glycerophospholipid metabolism